Lipid A biosynthesis in Dissulfurispira thermophila T55J

Genome GCF_014701235.1 (Other_Bacteria); 9 of 9 orthologous groups present.

- LpxA, Acyl-[acyl carrier protein]--UDP-N-acetylglucosamine O-acyltransferase (COG1043; EC 2.3.1.129): JTV28_RS00380 (WP_203472664.1, 259 aa)
- LpxC, UDP-3-O-acyl-N-acetylglucosamine deacetylase (COG0774; EC 3.5.1.108): JTV28_RS03830 (WP_203473292.1, 310 aa)
- LpxD, UDP-3-O-[3-hydroxymyristoyl] glucosamine N-acyltransferase (COG1044; EC 2.3.1.191): JTV28_RS00370 (WP_203472662.1, 339 aa)
- LpxB, Lipid A disaccharide synthetase (COG0763; EC 2.4.1.182): JTV28_RS01490 (WP_203472867.1, 412 aa)
- LpxK, Tetraacyldisaccharide-1-P 4'-kinase (Lipid A 4'-kinase) (COG1663; EC 2.7.1.130): JTV28_RS01505 (WP_203472870.1, 347 aa)
- KdsA, 3-deoxy-D-manno-octulosonic acid (KDO) 8-phosphate synthase (COG2877; EC 2.5.1.55): JTV28_RS00760 (WP_203472735.1, 274 aa)
- KdsB, CMP-2-keto-3-deoxyoctulosonic acid synthetase (COG1212; EC 2.7.7.38): JTV28_RS12155 (WP_203473813.1, 260 aa)
- KdtA, 3-deoxy-D-manno-octulosonic-acid transferase (COG1519; EC 2.4.99.12;EC 2.4.99.13): JTV28_RS01500 (WP_203472869.1, 446 aa)
- LpxP, Palmitoleoyl-ACP: Kdo2-lipid-IV acyltransferase (COG1560; EC 2.3.1.242): JTV28_RS09610 (WP_203472133.1, 302 aa)
